A KEGG organism pathway
Organism: Desulfobacula toluolica (Prokaryotes > Bacteria > Thermodesulfobacteriota > Desulfobacula)
The steps and any description are KEGG's general ones. This genome's genes are matched to them by orthology.

[Reactions]
- L-Alanine <=> D-Alanine (R00401, EC 5.1.1.1). Catalysed by alanine racemase: alr (TOL2_C43780).
- D-Alanine => D-Alanyl-D-alanine. ATP + 2 D-Alanine <=> ADP + Orthophosphate + D-Alanyl-D-alanine (R01150, EC 6.3.2.4). Catalysed by D-alanine-D-alanine ligase: ddl (TOL2_C09910), ddl2 (TOL2_C28140).
- D-Glutamine => D-Glutamate. D-Glutamine + H2O <=> D-Glutamate + Ammonia (R01579, EC 3.5.1.2). Catalysed by phosphoribosylformylglycinamidine synthase subunit PurQ / glutaminase: purQ (TOL2_C16440).
- D-Glutamate => UDP-N-acetylmuramoyl-L-alanyl-D-glutamate. ATP + UDP-N-acetylmuramoyl-L-alanine + D-Glutamate <=> ADP + Orthophosphate + UDP-N-acetylmuramoyl-L-alanyl-D-glutamate (R02783, EC 6.3.2.9). Catalysed by UDP-N-acetylmuramoylalanine--D-glutamate ligase: murD (TOL2_C12120).
- L-Glutamate <=> D-Glutamate (R00260, EC 5.1.1.3). Catalysed by glutamate racemase: murI (TOL2_C40010).
- L-Ornithine <=> D-Ornithine (R00672, EC 5.1.1.12). Catalysed by ornithine racemase: TOL2_C28170.
- LL-2,6-Diaminoheptanedioate <=> meso-2,6-Diaminoheptanedioate (R02735, EC 5.1.1.7). Catalysed by diaminopimelate epimerase: dapF (TOL2_C08860).
- meso-2,6-Diaminoheptanedioate => L-Lysine. meso-2,6-Diaminoheptanedioate <=> L-Lysine + CO2 (R00451, EC 4.1.1.20). Catalysed by diaminopimelate decarboxylase: TOL2_C23200, lysA3 (TOL2_C35960).

Name of this pathway: D-Amino acid metabolism - Desulfobacula toluolica
KEGG pathway dto00470
Class: Metabolism > Metabolism of other amino acids
